Organism: Albugo candida. Proteins placed by automatic annotation (unreviewed entries).

Sub-pathway: riboflavin from 2-hydroxy-3-oxobutyl phosphate and 5-amino-6-(D-ribitylamino)uracil
Step 1 of 2: 6,7-dimethyl-8-ribityllumazine synthase (EC 2.5.1.78). Genes: BN9_098040 (A0A024FTI8), BN9_098020 (A0A024FTQ2), BN9_098030 (A0A024FU25), BN9_098050 (A0A024FUW3), BN9_043300 (A0A024G9I9), BN9_066010 (A0A024GG72)
  (2S)-2-hydroxy-3-oxobutyl phosphate + 5-amino-6-(D-ribitylamino)uracil = 6,7-dimethyl-8-(1-D-ribityl)lumazine + phosphate + 2 H2O + H(+) [RHEA:26152]

Not placed at a step:
Other members. Genes: BN9_091050 (A0A024GME5)

Pathway: riboflavin biosynthesis (cofactor biosynthesis) in Albugo candida.
